Purine nucleoside salvage in Chryseobacterium arachidis

Class: Purine metabolism. Proteins placed by automatic annotation (unreviewed entries).

Other members. Genes: SAMN05443633_103346 (A0A1M5A363)
